Pyruvate fermentation to lactate in Vagococcus humatus

Class: Fermentation. Proteins placed by automatic annotation (unreviewed entries).

Sub-pathway: (S)-lactate from pyruvate
Step 1 of 1: L-lactate dehydrogenase (EC 1.1.1.27). Genes: ldh (C7P63_05270, A0A429Z660)
  (S)-lactate + NAD(+) = pyruvate + NADH + H(+) [RHEA:23444]
